# RNA processing > RNA modification > dihydrouridylation > tRNA dihydrouridine synthase

Organism: Hordeum vulgare
Source: MapMan bin assignment (PLAZA 5.0)

Genes assigned to this bin (4):
- Horvu_MOREX_2H01G009000
- Horvu_MOREX_2H01G390700
- Horvu_MOREX_2H01G556600
- Horvu_MOREX_7H01G536200

Identifier: 16.5.4.1
Parent bin: RNA processing > RNA modification > dihydrouridylation
